Organism: Citrus sinensis
Source: SweetorangeCyc enzyme list, placed on PMN pathways by enzyme name (computationally predicted pathway/genome database)

Steps:
1. ATP + 4-amino-2-methyl-5-pyrimidinemethanol => H+ + ADP + 4-amino-2-methyl-5-(phosphooxymethyl)pyrimidine (EC 2.7.1.49)
   enzyme: hydroxymethylpyrimidine kinase, encoded by ORANGE1.1G010260M.G
2. 4-amino-2-methyl-5-(phosphooxymethyl)pyrimidine + ATP => 4-amino-2-methyl-5-(diphosphooxymethyl)pyrimidine + ADP (EC 2.7.4.7)
   enzyme: phosphomethylpyrimidine kinase, encoded by ORANGE1.1G010260M.G

Genes (1): ORANGE1.1G010260M.G

The pathway described above is: hydroxymethylpyrimidine salvage

Identifier: PWY-6910
Synonyms: HMP salvage
Pathway class: Thiamine Diphosphate Salvage
Linked pathways: 4-amino-2-methyl-5-(diphosphooxymethyl)pyrimidine -> hydroxymethylpyrimidine salvage -> 4-amino-2-methyl-5-diphosphomethylpyrimidine biosynthesis
Evidence in the reference record: experimental

Summary (from the reference record of this pathway):
General Background Thiamin diphosphate, also known as vitamin B1, is known to play a fundamental role in energy metabolism. It is an essential cofactor for a variety of enzymes such as transketolase, pyruvate dehydrogenase, pyruvate decarboxylase, and α-ketoglutarate dehydrogenase [PMID 15326535]. Its discovery followed from the original early research on the anti-beriberi factor found in rice bran. Beriberi, a neurological disease, was particularly prevalent in Asia, where the refining of rice resulted in the removal of the thiamin-containing husk. Thiamin is synthesized de novo by microorganisms, plants and some lower eukaryotes (e.g. Plasmodium), but not by higher eukaryotes, which must obtain it through their diet. About This Pathway Since the de novo biosynthesis of thiamin diphosphate is a very complex process, many organisms possess various salvage pathways thart enable them to rescue thiamin fragments obtained from the environment. This pathway describes the salvage of hydroxymethylpyrimidine (HMP), a degradation product of thiamin that can be generated by thiaminase enzymes. The salvaged HMP is phosphorylated to form 4-amino-2-methyl-5-diphosphomethylpyrimidine, which is incorporated into the de novo thiamin biosynthetic pathway [PMID 18054064]. In most cases the salvage reaction is catalyzed by the biosynthetic enzyme that catalyzes the following reaction, which is part of the de novo pathway.
